Organism: Clavibacter zhangzhiyongii. Proteins placed by automatic annotation (unreviewed entries).

Sub-pathway: D-glyceraldehyde 3-phosphate and glycerone phosphate from D-glucose
Step 3 of 4: 6-phosphofructokinase (EC 2.7.1.11). Genes: pfkA (H9X71_02660, A0A7L7Z3G8)
  beta-D-fructose 6-phosphate + ATP = beta-D-fructose 1,6-bisphosphate + ADP + H(+) [RHEA:16109]
Step 4 of 4: fructose-bisphosphate aldolase (EC 4.1.2.13). Genes: fbaA (H9X71_11235, A0A7L7Z0C9)
  beta-D-fructose 1,6-bisphosphate = D-glyceraldehyde 3-phosphate + dihydroxyacetone phosphate [RHEA:14729]

Sub-pathway: D-glyceraldehyde 3-phosphate from glycerone phosphate
Step 1 of 1: triose-phosphate isomerase (EC 5.3.1.1). Genes: tpiA (H9X71_08750, A0A7L7YZ80), H9X71_03560 (A0A7L7Z3Z5)
  D-glyceraldehyde 3-phosphate = dihydroxyacetone phosphate [RHEA:18585]

Sub-pathway: pyruvate from D-glyceraldehyde 3-phosphate
Step 2 of 5: phosphoglycerate kinase (EC 2.7.2.3). Genes: pgk (H9X71_08755, A0A7L7YZ24)
  (2R)-3-phosphoglycerate + ATP = (2R)-3-phospho-glyceroyl phosphate + ADP [RHEA:14801]
Step 3 of 5: phosphoglycerate mutase (2,3-diphosphoglycerate-dependent) (EC 5.4.2.11); phosphoglycerate mutase (2,3-diphosphoglycerate-independent) (EC 5.4.2.12). Genes: gpmA (H9X71_12415, A0A7L7Z107)
  (2R)-2-phosphoglycerate = (2R)-3-phosphoglycerate [RHEA:15901]
Step 4 of 5: phosphopyruvate hydratase (EC 4.2.1.11). Genes: eno (H9X71_11415, A0A7L7Z0I6)
  (2R)-2-phosphoglycerate = phosphoenolpyruvate + H2O [RHEA:10164]
Step 5 of 5: pyruvate kinase (EC 2.7.1.40). Genes: pyk (H9X71_08835, A0A7L7YZ84)
  pyruvate + ATP = phosphoenolpyruvate + ADP + H(+) [RHEA:18157]

Not placed at a step:
Other members. Genes: pgi (H9X71_08720, A0A7L7YZ27)

Pathway: glycolysis (carbohydrate degradation) in Clavibacter zhangzhiyongii.
